Cholesterol biosynthesis in Ramazzottius varieornatus

Class: Steroid biosynthesis. Proteins placed by automatic annotation (unreviewed entries).

Member: diphosphomevalonate decarboxylase (EC 4.1.1.33). Genes: RvY_07700 (RvY_07700-1, A0A1D1V355), RvY_07700 (RvY_07700-2, A0A1D1V649)
  (R)-5-diphosphomevalonate + ATP = isopentenyl diphosphate + ADP + CO2 + phosphate [RHEA:23732]
Other members. Genes: RvY_01270-1 (RvY_01270, A0A1D1UJA8)
